Cysteine and methionine metabolism - Staphylococcus schweitzeri
KEGG pathway ssh00270
Organism: Staphylococcus schweitzeri (Prokaryotes > Bacteria > Bacilli > Staphylococcus)
Genes are placed on KEGG's reference pathway by orthology. The organism may not use every step.
Class: Metabolism > Amino acid metabolism

Cysteine and methionine are sulfur-containing amino acids. Cysteine is synthesized from serine through different pathways in different organism groups. In bacteria and plants, cysteine is converted from serine (via acetylserine) by transfer of hydrogen sulfide. In animals, methionine-derived homocysteine is used as sulfur source and its condensation product with serine (cystathionine) is converted to cysteine. Cysteine is metabolized to pyruvate in multiple routes. Methionine is an essential amino acid, which animals cannot synthesize. In bacteria and plants, methionine is synthesized from aspartate. S-Adenosylmethionine (SAM), synthesized from methionine and ATP, is a methyl group donor in many important transfer reactions including DNA methylation for regulation of gene expression. SAM may also be used to regenerate methionine in the methionine salvage pathway.

[Methionine biosynthesis, aspartate => homoserine => methionine (module M00017, complete in this genome)]
Step 1: L-Aspartate => 4-Phospho-L-aspartate. ATP + L-Aspartate <=> ADP + 4-Phospho-L-aspartate (R00480, EC 2.7.2.4). Catalysed by aspartate kinase: thrA (NCTC13712_01320), lysC (NCTC13712_01384).
Step 2: 4-Phospho-L-aspartate => L-Aspartate 4-semialdehyde. L-Aspartate 4-semialdehyde + Orthophosphate + NADP+ <=> 4-Phospho-L-aspartate + NADPH + H+ (R02291, EC 1.2.1.11). Catalysed by aspartate-semialdehyde dehydrogenase: asd (NCTC13712_01385).
Step 3: L-Aspartate 4-semialdehyde <=> L-Homoserine. L-Homoserine + NAD+ <=> L-Aspartate 4-semialdehyde + NADH + H+ (R01773, EC 1.1.1.3). Catalysed by homoserine dehydrogenase: hom (NCTC13712_01321). Alternatively: L-Homoserine + NADP+ <=> L-Aspartate 4-semialdehyde + NADPH + H+ (R01775, EC 1.1.1.3). Catalysed by homoserine dehydrogenase: hom.
Step 4: L-Homoserine <=> O-Succinyl-L-homoserine. Succinyl-CoA + L-Homoserine <=> CoA + O-Succinyl-L-homoserine (R01777, EC 2.3.1.46). Catalysed by homoserine O-acetyltransferase/O-succinyltransferase: metX (NCTC13712_00014).
Step 5: O-Succinyl-L-homoserine => L-Cystathionine. O-Succinyl-L-homoserine + L-Cysteine <=> L-Cystathionine + Succinate (R03260, EC 2.5.1.48). Catalysed by cystathionine gamma-synthase: metI (NCTC13712_00305).
Step 6: From the product of step 3: L-Homoserine => O-Phospho-L-homoserine. ATP + L-Homoserine <=> ADP + O-Phospho-L-homoserine (R01771, EC 2.7.1.39). Catalysed by homoserine kinase: thrB (NCTC13712_01323).
Step 7: O-Phospho-L-homoserine => L-Cystathionine. Reaction R13363. No gene is listed for this step.
Step 8: L-Cystathionine => L-Homocysteine. L-Cystathionine + H2O <=> L-Homocysteine + Ammonia + Pyruvate (R01286, EC 4.4.1.13). Catalysed by cysteine-S-conjugate beta-lyase: metC (NCTC13712_00304).
Step 9: L-Homocysteine => L-Methionine. 5-Methyltetrahydrofolate + L-Homocysteine <=> Tetrahydrofolate + L-Methionine (R00946, EC 2.1.1.13). Catalysed by methionine synthase / methylenetetrahydrofolate reductase (NADH): metH (NCTC13712_00303). Alternatively: 5-Methyltetrahydropteroyltri-L-glutamate + L-Homocysteine <=> Tetrahydropteroyltri-L-glutamate + L-Methionine (R04405, EC 2.1.1.14). Catalysed by 5-methyltetrahydropteroyltriglutamate--homocysteine methyltransferase: metE (NCTC13712_00302).

[Cysteine biosynthesis, serine => cysteine (module M00021, complete in this genome)]
Step 1: L-Serine <=> O-Acetyl-L-serine. L-Serine + Acetyl-CoA <=> O-Acetyl-L-serine + CoA (R00586, EC 2.3.1.30). Catalysed by serine O-acetyltransferase: cysE (NCTC13712_00480).
Step 2: O-Acetyl-L-serine + Hydrogen sulfide => L-Cysteine. O-Acetyl-L-serine + Hydrogen sulfide <=> L-Cysteine + Acetate (R00897, EC 2.5.1.47). Catalysed by cysteine synthase: cysK_2 (NCTC13712_00445).

[Cysteine biosynthesis, methionine => cysteine (module M00609, partly present)]
Step 1: L-Methionine => S-Adenosyl-L-methionine. Orthophosphate + Diphosphate + S-Adenosyl-L-methionine <=> ATP + L-Methionine + H2O (R00177, EC 2.5.1.6). Catalysed by S-adenosylmethionine synthetase: metK (NCTC13712_01779).
Step 2: S-Adenosyl-L-methionine => S-Adenosyl-L-homocysteine. Reaction R10404. No gene is listed for this step.
Step 3: S-Adenosyl-L-homocysteine => S-Ribosyl-L-homocysteine. S-Adenosyl-L-homocysteine + H2O <=> S-Ribosyl-L-homocysteine + Adenine (R00194, EC 3.2.2.9). Catalysed by adenosylhomocysteine nucleosidase: mtnN (NCTC13712_01595).
Step 4: S-Ribosyl-L-homocysteine => L-Homocysteine. S-Ribosyl-L-homocysteine <=> (S)-4,5-Dihydroxypentane-2,3-dione + L-Homocysteine (R01291, EC 4.4.1.21). Catalysed by S-ribosylhomocysteine lyase: luxS (NCTC13712_02075).
Step 5: L-Homocysteine => L-Cystathionine. O-Acetyl-L-serine + L-Homocysteine <=> L-Cystathionine + Acetate (R10305, EC 2.5.1.134). Catalysed by cystathionine beta-synthase (O-acetyl-L-serine): mccA (NCTC13712_00385).
Step 6: L-Cystathionine <=> L-Cysteine. L-Cystathionine + H2O <=> L-Cysteine + Ammonia + 2-Oxobutanoate (R01001, EC 4.4.1.1). Catalysed by cystathionine gamma-lyase / homocysteine desulfhydrase: mccB (NCTC13712_00386).

[Further reactions]
* 5'-Methylthioadenosine => 5-Methylthio-D-ribose. 5'-Methylthioadenosine + H2O <=> Adenine + 5-Methylthio-D-ribose (R01401, EC 3.2.2.9). Catalysed by adenosylhomocysteine nucleosidase: mtnN.
* 5'-Methylthioadenosine => S-Methyl-5-thio-D-ribose 1-phosphate. 5'-Methylthioadenosine + Orthophosphate <=> Adenine + S-Methyl-5-thio-D-ribose 1-phosphate (R01402, EC 2.4.2.28). Catalysed by purine-nucleoside/S-methyl-5'-thioadenosine phosphorylase / adenosine deaminase: NCTC13712_01132.
* 4-Methylthio-2-oxobutanoic acid <=> L-Methionine. L-Glutamine + 4-Methylthio-2-oxobutanoic acid <=> 2-Oxoglutaramate + L-Methionine (R12507, EC 2.6.1.117). Catalysed by L-glutamine---4-(methylsulfanyl)-2-oxobutanoate aminotransferase: dapL (NCTC13712_02516).
* L-Homoserine => O-Acetyl-L-homoserine. Acetyl-CoA + L-Homoserine <=> CoA + O-Acetyl-L-homoserine (R01776, EC 2.3.1.31). Catalysed by homoserine O-acetyltransferase/O-succinyltransferase: metX.
* O-Acetyl-L-homoserine => L-Homocysteine. O-Acetyl-L-homoserine + Thiosulfate + Thioredoxin + H+ <=> L-Homocysteine + Sulfite + Thioredoxin disulfide + Acetate (R02026). Catalysed by cystathionine gamma-synthase: metI.
* O-Acetyl-L-homoserine => L-Cystathionine. O-Acetyl-L-homoserine + L-Cysteine <=> L-Cystathionine + Acetate (R03217, EC 2.5.1.48). Catalysed by cystathionine gamma-synthase: metI.
* O-Succinyl-L-homoserine => 2-Oxobutanoate. O-Succinyl-L-homoserine + H2O <=> 2-Oxobutanoate + Succinate + Ammonia (R00999, EC 2.5.1.48). Catalysed by cystathionine gamma-synthase: metI.
* 2-Oxobutanoate <=> (S)-2-Aminobutanoate. (S)-2-Aminobutanoate + 2-Oxoglutarate <=> 2-Oxobutanoate + L-Glutamate (R10991, EC 2.6.1.42). Catalysed by branched-chain amino acid aminotransferase: ilvE (NCTC13712_00507).
* O-Succinyl-L-homoserine => L-Homocysteine. O-Succinyl-L-homoserine + Hydrogen sulfide <=> L-Homocysteine + Succinate (R01288, EC 2.5.1.48). Catalysed by cystathionine gamma-synthase: metI.
* L-Cysteine <=> Pyruvate. L-Cysteine + H2O <=> Hydrogen sulfide + Pyruvate + Ammonia (R00782, EC 4.4.1.1, 4.4.1.13). Catalysed by cysteine-S-conjugate beta-lyase: metC; cystathionine gamma-lyase / homocysteine desulfhydrase: mccB.
* Mercaptopyruvate => 3-Mercaptolactate. 3-Mercaptolactate + NAD+ <=> Mercaptopyruvate + NADH + H+ (R03104, EC 1.1.1.27). Catalysed by L-lactate dehydrogenase: ldh1 (NCTC13712_00187), ldh2 (NCTC13712_02555).
* L-Cystine => Thiocysteine. L-Cystine + H2O <=> Pyruvate + Ammonia + Thiocysteine (R02408, EC 4.4.1.1, 4.4.1.13). Catalysed by cysteine-S-conjugate beta-lyase: metC; cystathionine gamma-lyase / homocysteine desulfhydrase: mccB.
* L-Serine => Dehydroalanine. L-Serine <=> Dehydroalanine + H2O (R00590, EC 4.3.1.17). Catalysed by L-serine dehydratase: sdhA (NCTC13712_02484), sdhB (NCTC13712_02485).
* 3-Phosphonooxypyruvate <=> 3-Phospho-D-glycerate. 3-Phospho-D-glycerate + NAD+ <=> 3-Phosphonooxypyruvate + NADH + H+ (R01513, EC 1.1.1.95). Catalysed by D-3-phosphoglycerate dehydrogenase / 2-oxoglutarate reductase: serA (NCTC13712_01715).
* O-Phospho-L-serine => L-Cysteine. O-Phospho-L-serine + Hydrogen sulfide <=> L-Cysteine + Orthophosphate (R07274, EC 2.5.1.47). Catalysed by cysteine synthase: cysK_2.
* L-Methionine S-oxide => L-Methionine. L-Methionine + Thioredoxin disulfide + H2O <=> L-Methionine S-oxide + Thioredoxin (R02025, EC 1.8.4.14). Catalysed by L-methionine (R)-S-oxide reductase: msrC (NCTC13712_01710).

[Compounds on the reference map, across all species]
S-Adenosyl-L-methionine; S-Adenosyl-L-homocysteine; Pyruvate; L-Alanine; L-Aspartate; Glutathione; Sulfate; L-Serine; L-Methionine; Sulfite; L-Cysteine; 2-Oxobutanoate; L-Homocysteine; 5'-Methylthioadenosine; 3-Phospho-D-glycerate; L-Homoserine; Hydrogen sulfide; Methanethiol; L-Aspartate 4-semialdehyde; L-Cystine; L-Cysteate; 3-Sulfino-L-alanine; D-Cysteine; Mercaptopyruvate; O-Acetyl-L-serine; O-Phospho-L-serine; O-Acetyl-L-homoserine; O-Phospho-L-homoserine; O-Succinyl-L-homoserine; S-Adenosylmethioninamine; 4-Methylthio-2-oxobutanoic acid; 1-Aminocyclopropane-1-carboxylate; L-Homocystine; Thiocysteine; Dehydroalanine; L-Cystathionine; (S)-2-Aminobutanoate; L-Methionine S-oxide; 4-Phospho-L-aspartate; 5-Methylthio-D-ribose; N-Formylmethionine; 3-Phosphonooxypyruvate; S-Inosyl-L-homocysteine; S-Ribosyl-L-homocysteine; S-Methyl-5-thio-D-ribose 1-phosphate; S-Methyl-5-thio-D-ribulose 1-phosphate; Nicotianamine; Aminoacyl-L-methionine; S-Glutathionyl-L-cysteine; 3-Sulfinylpyruvate; 3-Sulfopyruvate; 3-Mercaptolactate; S-Sulfo-L-cysteine; Ethylene; 3-(Methylthio)propanoate; Sulfur dioxide; 1-Deoxy-D-xylulose 5-phosphate; HSO3-; (S)-3-Sulfolactate; (2R)-3-Sulfolactate; 1,2-Dihydroxy-5-(methylthio)pent-1-en-3-one; 2,3-Diketo-5-methylthiopentyl-1-phosphate; 2-Hydroxy-3-keto-5-methylthiopentenyl-1-phosphate; N-Acyl-L-homoserine lactone; 5'-S-Methyl-5'-thioinosine; gamma-L-Glutamyl-L-2-aminobutyrate; Ophthalmate; S-Methyl-1-thio-D-xylulose 5-phosphate

[Modules complete in this genome]
* Cysteine biosynthesis, serine => cysteine (M00021)
* Methionine biosynthesis, aspartate => homoserine => methionine (M00017)

[Related pathways]
* Glycolysis / Gluconeogenesis; Alanine, aspartate and glutamate metabolism; Glycine, serine and threonine metabolism; Valine, leucine and isoleucine biosynthesis; Taurine and hypotaurine metabolism; Glutathione metabolism; Pyruvate metabolism; Propanoate metabolism; Pantothenate and CoA biosynthesis; Terpenoid backbone biosynthesis; Sulfur metabolism
